Organism: Altererythrobacter ishigakiensis. Proteins placed by automatic annotation (unreviewed entries).

Sub-pathway: L-kynurenine from L-tryptophan
Step 1 of 2: tryptophan 2,3-dioxygenase (EC 1.13.11.11). Genes: kynA (JN10_0067, A0A562US76)
  L-tryptophan + O2 = N-formyl-L-kynurenine [RHEA:24536]
Step 2 of 2: arylformamidase (EC 3.5.1.9). Genes: kynB (JN10_0066, A0A562US59)
  N-formyl-L-kynurenine + H2O = L-kynurenine + formate + H(+) [RHEA:13009]

Pathway: L-tryptophan degradation via kynurenine pathway (amino-acid degradation) in Altererythrobacter ishigakiensis.
